FMN biosynthesis in Jiangella alba

Class: Cofactor biosynthesis. Proteins placed by automatic annotation (unreviewed entries).

Sub-pathway: FMN from riboflavin (ATP route)
Step 1 of 1: riboflavin kinase (EC 2.7.1.26); FAD synthase (EC 2.7.7.2). Genes: SAMN04488561_0306 (A0A1H5D643)
  riboflavin + ATP = FMN + ADP + H(+) [RHEA:14357]
  FMN + ATP + H(+) = FAD + diphosphate [RHEA:17237]
